S-adenosyl-L-methionine biosynthesis in Streptomyces parvus

Class: Amino-acid biosynthesis. Proteins placed by automatic annotation (unreviewed entries).

Sub-pathway: S-adenosyl-L-methionine from L-methionine
Step 1 of 1: methionine adenosyltransferase (EC 2.5.1.6). Genes: metK (FY004_25870, A0A5D4IMX5), metK (FY004_07345, A0A5D4JI05)
  L-methionine + ATP + H2O = S-adenosyl-L-methionine + phosphate + diphosphate [RHEA:21080]
